Organism: Actinomadura syzygii. Proteins placed by automatic annotation (unreviewed entries).

Sub-pathway: L-histidine from 5-phospho-alpha-D-ribose 1-diphosphate
Step 1 of 9: ATP phosphoribosyltransferase (EC 2.4.2.17). Genes: hisG (FXF65_28580, A0A5D0TYT3)
  1-(5-phospho-beta-D-ribosyl)-ATP + diphosphate = 5-phospho-alpha-D-ribose 1-diphosphate + ATP [RHEA:18473]
Step 3 of 9: phosphoribosyl-AMP cyclohydrolase (EC 3.5.4.19). Genes: FXF65_03925 (A0A5D0UPC4)
  1-(5-phospho-beta-D-ribosyl)-5'-AMP + H2O = 1-(5-phospho-beta-D-ribosyl)-5-[(5-phospho-beta-D-ribosylamino)methylideneamino]imidazole-4-carboxamide [RHEA:20049]
Step 4 of 9: 1-(5-phosphoribosyl)-5-[(5-phosphoribosylamino)methylideneamino]imidazole-4-carboxamide isomerase (EC 5.3.1.16). Genes: priA (FXF65_29055, A0A5D0TXI0)
  1-(5-phospho-beta-D-ribosyl)-5-[(5-phospho-beta-D-ribosylamino)methylideneamino]imidazole-4-carboxamide = 5-[(5-phospho-1-deoxy-D-ribulos-1-ylimino)methylamino]-1-(5-phospho-beta-D-ribosyl)imidazole-4-carboxamide [RHEA:15469]
Step 5 of 9: imidazole glycerol-phosphate synthase (EC 4.3.2.10). Genes: hisF (FXF65_29060, A0A5D0U099)
  5-[(5-phospho-1-deoxy-D-ribulos-1-ylimino)methylamino]-1-(5-phospho-beta-D-ribosyl)imidazole-4-carboxamide + L-glutamine = D-erythro-1-(imidazol-4-yl)glycerol 3-phosphate + 5-amino-1-(5-phospho-beta-D-ribosyl)imidazole-4-carboxamide + L-glutamate + H(+) [RHEA:24793]
Step 5 of 9: imidazole glycerol-phosphate synthase (EC 4.3.2.10); glutaminase (EC 3.5.1.2). Genes: hisH (FXF65_29050, A0A5D0TZW7)
  5-[(5-phospho-1-deoxy-D-ribulos-1-ylimino)methylamino]-1-(5-phospho-beta-D-ribosyl)imidazole-4-carboxamide + L-glutamine = D-erythro-1-(imidazol-4-yl)glycerol 3-phosphate + 5-amino-1-(5-phospho-beta-D-ribosyl)imidazole-4-carboxamide + L-glutamate + H(+) [RHEA:24793]
  L-glutamine + H2O = L-glutamate + NH4(+) [RHEA:15889]
Step 6 of 9: imidazoleglycerol-phosphate dehydratase (EC 4.2.1.19). Genes: hisB (FXF65_29045, A0A5D0U1N3)
  D-erythro-1-(imidazol-4-yl)glycerol 3-phosphate = 3-(imidazol-4-yl)-2-oxopropyl phosphate + H2O [RHEA:11040]
Step 7 of 9: histidinol-phosphate transaminase (EC 2.6.1.9). Genes: hisC (FXF65_42090, A0A5D0TPJ8), hisC (FXF65_29040, A0A5D0TY04), hisC (FXF65_11735, A0A5D0UDY9)
  L-histidinol phosphate + 2-oxoglutarate = 3-(imidazol-4-yl)-2-oxopropyl phosphate + L-glutamate [RHEA:23744]
Step 9 of 9: histidinol dehydrogenase (EC 1.1.1.23). Genes: hisD (FXF65_29035, A0A5D0TYU0)
  L-histidinol + 2 NAD(+) + H2O = L-histidine + 2 NADH + 3 H(+) [RHEA:20641]

Pathway: L-histidine biosynthesis (amino-acid biosynthesis) in Actinomadura syzygii.
